Heme O biosynthesis in Pectobacterium fontis

Class: Porphyrin-containing compound metabolism. Proteins placed by automatic annotation (unreviewed entries).

Sub-pathway: heme O from protoheme
Step 1 of 1: heme o synthase (EC 2.5.1.141). Genes: cyoE (OI69_04905, A0A7V8IKQ4)
  heme b + (2E,6E)-farnesyl diphosphate + H2O = Fe(II)-heme o + diphosphate [RHEA:28070]
